# Thermococcus barossii SHCK-94

Carbohydrate-active enzymes of this genome, by CAZy family (locus or protein name [GenBank protein]).
Taxonomy ID: 54077
Lineage: cellular organisms; Archaea; Methanobacteriati; Methanobacteriota; Thermococci; Thermococcales; Thermococcaceae; Thermococcus
Glycoside Hydrolases (GH) in 19 proteins; GlycosylTransferases (GT) in 21 proteins; Carbohydrate Esterases (CE) in 2 proteins; Carbohydrate-Binding Modules (CBM) in 2 proteins

GH1
  A3L01_07405 [ASJ05205.1]
  A3L01_09460 [ASJ05578.1]
GH4
  A3L01_07400 [ASJ05204.1]
GH5
  A3L01_06720 [ASJ05073.1]
GH13
  A3L01_09160 [ASJ05521.1]
  A3L01_08030 [ASJ05313.1]
GH35
  A3L01_09495 [ASJ05821.1]
GH39
  A3L01_06460 [ASJ05024.1]
GH57
  A3L01_07385 [ASJ05202.1]
  A3L01_10065 [ASJ05689.1]
  A3L01_09540 [ASJ05593.1]
  A3L01_01515 [ASJ04108.1]
  A3L01_10130 [ASJ05702.1]
GH99
  A3L01_02480 [ASJ04282.1]
GH122
  A3L01_08475 [ASJ05394.1]
GH130
  A3L01_06765 [ASJ05082.1]
GH176
  A3L01_06760 [ASJ05081.1]
GH191
  A3L01_04190 [ASJ04607.1]
GT2
  A3L01_09375 [ASJ05561.1]
  A3L01_05890 [ASJ04918.1]
  A3L01_10240 [ASJ05724.1]
  A3L01_10220 [ASJ05720.1]
  A3L01_00305 [ASJ05745.1]
  A3L01_04380 [ASJ04643.1]
  A3L01_07630 [ASJ05243.1]
  A3L01_03780 [ASJ04528.1]
GT4
  A3L01_06180 [ASJ04972.1]
  A3L01_09400 [ASJ05566.1]
  A3L01_06740 [ASJ05077.1]
  A3L01_10225 [ASJ05721.1]
  A3L01_10230 [ASJ05722.1]
  A3L01_09390 [ASJ05564.1]
  A3L01_02780 [ASJ04337.1]
GT5
  A3L01_10095 [ASJ05695.1]
GT35
  A3L01_02115 [ASJ04217.1]
GT55
  A3L01_01795 [ASJ04163.1]
GT66
  A3L01_04670 [ASJ04691.1]
  A3L01_10285 [ASJ05733.1]
GT81
  A3L01_06710 [ASJ05071.1]
CE14
  A3L01_09445 [ASJ05575.1]
  A3L01_07395 [ASJ05203.1]
CBM48+CBM34+GH13
  A3L01_10085 [ASJ05693.1]